EMBL GEMs Halodesulfovibrio marinisediminis DSM 17456: Sulfur metabolism
Organism: Halodesulfovibrio marinisediminis DSM 17456
3 reactions and 3 genes.
The model file names no subsystems; reactions are grouped by the subsystem or pathway that their identifiers have in BiGG, VMH, KEGG or MetaCyc, so a group may be only a fragment of its pathway.

- Adenosine 5'-phosphosulfate + Reduced thioredoxin -> AMP + 2 H+ + Sulfite + Oxidized thioredoxin in the cytosol. Adenosine 5'-phosphosulfate reductase; (EC 1.8.4.10), encoded by WP_084539531.1.
- 8 H+ + Sulfite + 3 Ferredoxin (reduced form 4:2) -> 3 H2O + Hydrogen sulfide + 3 Ferredoxin (oxidized form 4:2) in the cytosol. Sulfite reductase (ferredoxin dependent), encoded by WP_074215536.1 and WP_074217427.1.
- 5 H+ + 3 NADPH + Sulfite -> 3 H2O + Hydrogen sulfide + 3 NADP+ in the cytosol. Sulfite reductase (NADPH2) (EC 1.8.1.2), encoded by WP_074215536.1 and WP_074217427.1.